Organism: Acetohalobium arabaticum DSM 5501. Proteins placed by automatic annotation (unreviewed entries).

Sub-pathway: AMP from ADP
Step 1 of 1: adenylate kinase (EC 2.7.4.3). Genes: adk (Acear_0182, D9QTG9)
  AMP + ATP = 2 ADP [RHEA:12973]

Sub-pathway: AMP from adenine
Step 1 of 1: adenine phosphoribosyltransferase (EC 2.4.2.7). Genes: apt (Acear_0717, D9QVJ8)
  AMP + diphosphate = 5-phospho-alpha-D-ribose 1-diphosphate + adenine [RHEA:16609]

Pathway: AMP biosynthesis via salvage pathway (purine metabolism) in Acetohalobium arabaticum DSM 5501.
